AGORA2 Clostridium acetobutylicum ATCC 824: Ubiquinone and other terpenoid-quinone biosynthesis
Organism: Clostridium acetobutylicum ATCC 824
12 reactions and 1 gene.

1. Hydroxybenzoate octaprenyltransferase, EC 2.5.1.39
   4-hydroxybenzoate + all-trans-Octaprenyl diphosphate -> 3-Octaprenyl-4-hydroxybenzoate + Diphosphate  (cytosol)

2. Octaprenyl-hydroxybenzoate decarboxylase, EC 4.1.1.-
   3-Octaprenyl-4-hydroxybenzoate + H+ -> 2-Octaprenylphenol + CO2  (cytosol)

3. 2-Octaprenylphenol hydroxylase (anaerobic)
   2-Octaprenylphenol + 2 ATP + 3 H2O + NAD+ -> 2-Octaprenyl-6-hydroxyphenol + 2 ADP + 3 H+ + NADH + 2 phosphate  (cytosol)

4. 2-octaprenyl-6-hydroxyphenol methylase, EC 2.1.1.222, 2.1.1.64
   2-Octaprenyl-6-hydroxyphenol + S-Adenosyl-L-methionine -> 2-Octaprenyl-6-methoxyphenol + S-Adenosyl-L-homocysteine + H+  (cytosol)

5. 2-octaprenyl-6-methoxyphenol hydroxylase (anaerobic), EC 1.14.13.-
   2-Octaprenyl-6-methoxyphenol + 2 ATP + 3 H2O + NAD+ -> 2-Octaprenyl-6-methoxy-1,4-benzoquinol + 2 ADP + 3 H+ + NADH + 2 phosphate  (cytosol)

6. 2-Octaprenyl-6-methoxy-benzoquinol methylase, EC 2.1.1.201
   2-Octaprenyl-6-methoxy-1,4-benzoquinol + S-Adenosyl-L-methionine -> 2-Octaprenyl-3-methyl-6-methoxy- 1,4-benzoquinol + S-Adenosyl-L-homocysteine + H+  (cytosol)

7. 2-Octaprenyl-3-methyl-6-methoxy-1,4-benzoquinol hydroxylase (anaerobic), EC 1.14.13.-
   2-Octaprenyl-3-methyl-6-methoxy- 1,4-benzoquinol + 2 ATP + 3 H2O + NAD+ -> 2-Octaprenyl-3-methyl-5-hydroxy-6-methoxy-1,4-benzoquinol + 2 ADP + 3 H+ + NADH + 2 phosphate  (cytosol)

8. 3-Dimethylubiquinonol 3-methyltransferase, EC 2.1.1.64
   2-Octaprenyl-3-methyl-5-hydroxy-6-methoxy-1,4-benzoquinol + S-Adenosyl-L-methionine -> S-Adenosyl-L-homocysteine + H+ + Ubiquinol-8  (cytosol)

9. S-adenosylmethione:2-demthylmenaquinone methyltransferase (menaquinone 7), reversed, EC 2.1.1.163
   S-Adenosyl-L-homocysteine + H+ + Menaquinone 7 -> 2-Demethylmenaquinone 7 + S-Adenosyl-L-methionine  (cytosol)

10. 1,4-dihydroxy-2-naphthoate polyprenyltransferase, EC 2.5.1.74
   2-Demethylmenaquinone 7 + CO2 + NADH + Diphosphate -> 1,4-Dihydroxy-2-naphthoate + all-trans-Heptaprenyl diphosphate + NAD+  (cytosol)

11. 1,4-dihydroxy-2-naphthoate octaprenyltransferase, EC 2.5.1.74
   1,4-Dihydroxy-2-naphthoate + H+ + all-trans-Octaprenyl diphosphate -> 2-Demethylmenaquinol 8 + CO2 + Diphosphate  (cytosol)

12. S-adenosylmethione:2-demthylmenaquinone methyltransferase (menaquinone 8)
   2-Demethylmenaquinone 8 + S-Adenosyl-L-methionine <-> S-Adenosyl-L-homocysteine + H+ + Menaquinone 8  (cytosol)
   Genes: 272562.8.3012.peg